# Autophagy - animal - Salvelinus namaycush (lake trout)
KEGG pathway snh04140
Organism: Salvelinus namaycush (lake trout) (Eukaryotes > Animals > Fishes > other Teleostei)
Derived from the reference map by orthology, which does not show that the pathway is active here.
Class: Cellular Processes > Transport and catabolism

Interactions and regulation (reference wiring, genes placed by orthology)
  Key: -> activation, -| inhibition, => induced expression, =| repressed expression, --- binding, -+- dissociation, ..> indirect effect, -/- lost interaction, ... state change.
  the complex of igf1ra/120053452 [IGF1R] + 120044421 [INS] group (120044421 [INS], 120046921 [INS], 120056420 [INS], 120062047 [INS]) -> irs1 group (irs1, si:ch73-335l21.1, 120043800 [IRS1], 120049688 [IRS1], si:ch211-284e13.4, 120049809 [IRS2], 120051209 [IRS2])
  the complex of igf1ra/120053452 [IGF1R] + 120044421 [INS] group -> kras group (kras, rras, 120054020 [HRAS], 120066370 [HRAS], zgc:55558, 120054052 [KRAS], 120033394 [MRAS], 120051267 [MRAS], 120058309 [MRAS], 120064247 [MRAS], 120024722 [RRAS2], 120049278 [RRAS2], 120052736 [RRAS2]) (indirect effect)
  irs1 group -> pik3cd group (pik3cd, pik3r3b, 120018079 [PIK3CA_B_D], 120020587 [PIK3CA_B_D], 120028622 [PIK3CA_B_D], 120054876 [PIK3CA_B_D], 120055757 [PIK3CA_B_D], 120020037 [PIK3R1_2_3], 120020698 [PIK3R1_2_3], 120020967 [PIK3R1_2_3], 120025946 [PIK3R1_2_3], 120045060 [PIK3R1_2_3], 120053720 [PIK3R1_2_3], 120055170 [PIK3R1_2_3], 120055801 [PIK3R1_2_3], 120056045 [PIK3R1_2_3])
  pik3cd group -> Phosphatidylinositol-3,4,5-trisphosphate (phosphorylation)
  Phosphatidylinositol-3,4,5-trisphosphate -> pdpk1b group (pdpk1b, 120034442 [PDPK1], 120044548 [PDPK1], 120060883 [PDPK1])
  pdpk1b group -> akt2 group (akt2, akt3a, 120019020 [AKT], 120021584 [AKT], 120023179 [AKT], 120023915 [AKT], 120028361 [AKT], 120033010 [AKT], 120057353 [AKT], 120060247 [AKT], 120065545 [AKT]) (phosphorylation)
  akt2 group -| the complex of tsc2 + tsc1a/120021274 [TSC1]/120025722 [TSC1] (phosphorylation)
  the complex of tsc2 + tsc1a/120021274 [TSC1]/120025722 [TSC1] -| 120020312 [RHEB] group (120020312 [RHEB], 120028100 [RHEB], 120050354 [RHEB], 120061304 [RHEB], 120065190 [RHEB])
  120020312 [RHEB] group -> the complex of 120032502 [RAPTOR]/120066011 [RAPTOR] + deptor/si:dkeyp-97e7.9 + mtor + 120034221 [AKT1S1]/120040292 [AKT1S1] + mlst8
  the complex of 120032502 [RAPTOR]/120066011 [RAPTOR] + deptor/si:dkeyp-97e7.9 + mtor + 120034221 [AKT1S1]/120040292 [AKT1S1] + mlst8 -> igbp1/120057180 [IGBP1]; 120018156 [RPS6KB] group (120018156 [RPS6KB], 120028826 [RPS6KB], 120034672 [RPS6KB], 120045201 [RPS6KB], 120052805 [RPS6KB], 120057066 [RPS6KB])
  the complex of 120032502 [RAPTOR]/120066011 [RAPTOR] + deptor/si:dkeyp-97e7.9 + mtor + 120034221 [AKT1S1]/120040292 [AKT1S1] + mlst8 -| 120021252 [ULK1] group (120021252 [ULK1], 120025438 [ULK1], 120063189 [ULK1], 120018128 [ULK2], 120028305 [ULK2]); atg13/120025262 [ATG13] (phosphorylation)
  120018156 [RPS6KB] group -| irs1 group (indirect effect)
  igbp1/120057180 [IGBP1] -> ppp2cb group (ppp2cb, 120021292 [PPP2C], 120031974 [PPP2C], 120045080 [PPP2C], 120047858 [PPP2C], 120056940 [PPP2C], 120062526 [PPP2C])
  ppp2cb group -| 120021252 [ULK1] group (dephosphorylation)
  120021252 [ULK1] group -> atg2a/120023606 [ATG2]/120062149 [ATG2]; rb1cc1/120055969 [RB1CC1]; atg13/120025262 [ATG13]; becn1; ambra1a group (ambra1a, ambra1b, 120024941 [AMBRA1], 120054202 [AMBRA1]) (phosphorylation)
  120021252 [ULK1] group -> atg14/120023142 [ATG14L]
  120021252 [ULK1] group --- atg101/120057076 [ATG101]
  atg13/120025262 [ATG13] -> 120020272 [ATG9] group (120020272 [ATG9], 120033526 [ATG9], 120051331 [ATG9], 120055973 [ATG9]); atg14/120023142 [ATG14L]
  atg13/120025262 [ATG13] --- rb1cc1/120055969 [RB1CC1]; atg101/120057076 [ATG101]
  rb1cc1/120055969 [RB1CC1] -> atg16l1/atg16l2
  atg14/120023142 [ATG14L] -> nrbf2b
  atg14/120023142 [ATG14L] --- becn1
  becn1 -> nrbf2b; 120030468 [PIK3C3]/120049735 [PIK3C3]
  nrbf2b -> 120030468 [PIK3C3]/120049735 [PIK3C3]
  120030468 [PIK3C3]/120049735 [PIK3C3] -> 1-Phosphatidyl-D-myo-inositol (phosphorylation)
  atg2a/120023606 [ATG2]/120062149 [ATG2] --- wipi1/120030092 [WIPI1_2]/120046812 [WIPI1_2]
  wipi1/120030092 [WIPI1_2]/120046812 [WIPI1_2] -> atg16l1/atg16l2
  ambra1a group -> becn1 (phosphorylation)
  kras group -> pdpk1b group (indirect effect)
  kras group -> raf1a/120061320 [RAF1]
  raf1a/120061320 [RAF1] -> map2k2b group (map2k2b, 120042460 [MAP2K1], 120020580 [MAP2K2], 120052438 [MAP2K2], 120054777 [MAP2K2]) (phosphorylation)
  map2k2b group -> 120033084 [ERK] group (120033084 [ERK], 120037194 [ERK], 120042809 [ERK], 120052722 [ERK]) (phosphorylation)
  120033084 [ERK] group -> the complex of tsc2 + tsc1a/120021274 [TSC1]/120025722 [TSC1] (phosphorylation)
  120017655 [PTEN] group (120017655 [PTEN], 120030036 [PTEN], 120046138 [PTEN], 120046560 [PTEN]) -| Phosphatidylinositol-3,4,5-trisphosphate (dephosphorylation)
  deptor/si:dkeyp-97e7.9 -| mtor
  wdr41 -> 120020081 [RAB8A] group (120020081 [RAB8A], 120053769 [RAB8A], 120054732 [RAB8A], 120056133 [RAB8A], 120021722 [RAB39B])
  120020081 [RAB8A] group --- GDP
  120020081 [RAB8A] group --- GTP
  120020081 [RAB8A] group -> sqstm1/120048046 [SQSTM1]
  hif1aa group (hif1aa, 120018310 [HIF1A], 120028243 [HIF1A], 120060344 [HIF1A]) -> ddit4/120017744 [DDIT4]; 120017446 [BNIP3] group (120017446 [BNIP3], 120017664 [BNIP3], 120025991 [BNIP3], 120044211 [BNIP3]) (indirect effect)
  120017446 [BNIP3] group -| 120020312 [RHEB] group; the complex of 120019795 [BCL2] group (120019795 [BCL2], 120027961 [BCL2], 120051010 [BCL2], 120055940 [BCL2]) + 120024933 [BCL2L1] group (120024933 [BCL2L1], 120059356 [BCL2L1], 120061477 [BCL2L1], 120065691 [BCL2L1])
  the complex of 120019795 [BCL2] group + 120024933 [BCL2L1] group -| becn1
  ddit4/120017744 [DDIT4] -> the complex of tsc2 + tsc1a/120021274 [TSC1]/120025722 [TSC1]
  prkcda group (prkcda, 120059307 [PRKCD], 120065197 [PRKCD], 120065610 [PRKCD]) -> mapk10 group (mapk10, 120017495 [JNK], 120017496 [JNK], 120021529 [JNK], 120025947 [JNK], 120030103 [JNK], 120046176 [JNK], 120046442 [JNK], 120048203 [JNK])
  mapk10 group -| the complex of 120019795 [BCL2] group + 120024933 [BCL2L1] group (phosphorylation)
  the complex of rraga + rragca group (rragca, rragd, 120026993 [RRAGC_D], 120048333 [RRAGC_D]) -> the complex of 120032502 [RAPTOR]/120066011 [RAPTOR] + deptor/si:dkeyp-97e7.9 + mtor + 120034221 [AKT1S1]/120040292 [AKT1S1] + mlst8
  mlst8 --- mtor
  120020158 [STK11] group (120020158 [STK11], 120053185 [STK11], 120054759 [STK11], 120056015 [STK11]) -> prkaa2 group (prkaa2, 120020934 [PRKAA], 120026489 [PRKAA], 120054507 [PRKAA]) (phosphorylation)
  prkaa2 group -> the complex of tsc2 + tsc1a/120021274 [TSC1]/120025722 [TSC1] (phosphorylation)
  prkaa2 group -| 120032502 [RAPTOR]/120066011 [RAPTOR] (phosphorylation)
  120032502 [RAPTOR]/120066011 [RAPTOR] --- mtor
  120021641 [CAMKK2]/120026006 [CAMKK2] -> prkaa2 group (phosphorylation)
  120019658 [MAP3K7] group (120019658 [MAP3K7], 120023627 [MAP3K7], 120024287 [MAP3K7], 120059771 [MAP3K7]) -> prkaa2 group (phosphorylation)
  prkacba group (prkacba, 120019042 [PKA], 120020291 [PKA], 120033914 [PKA], 120039714 [PKA], 120055956 [PKA]) -| prkaa2 group; 120021252 [ULK1] group; atg13/120025262 [ATG13]; gabarapl2 group (gabarapl2, map1lc3c, map1lc3cl, map1lc3a, 120024728 [GABARAP], 120030414 [GABARAP], 120031328 [GABARAP], 120048698 [GABARAP], 120049618 [GABARAP], 120057363 [GABARAP], 120033007 [MAP1LC], 120053819 [MAP1LC], 120066176 [MAP1LC]) (phosphorylation)
  prkacba group -> 120034221 [AKT1S1]/120040292 [AKT1S1] (phosphorylation)
  120034221 [AKT1S1]/120040292 [AKT1S1] -| mtor; 120032502 [RAPTOR]/120066011 [RAPTOR]
  120060148 [ITPR1]/120065278 [ITPR1] -| becn1
  tp53inp2b -> gabarapl2 group
  supt20h -> 120020272 [ATG9] group
  sh3glb1a -> uvrag/120057078 [UVRAG]; 120020272 [ATG9] group
  uvrag/120057078 [UVRAG] -| atg14/120023142 [ATG14L] (indirect effect)
  uvrag/120057078 [UVRAG] -> 120053614 [RUBCN]/120054604 [RUBCN]; becn1
  120053614 [RUBCN]/120054604 [RUBCN] -| 120030468 [PIK3C3]/120049735 [PIK3C3] (indirect effect)
  ern2 group (ern2, 120040510 [ERN1], 120041248 [ERN1], 120044077 [ERN1]) -> mapk10 group (indirect effect)
  eif2ak4 -> 120024047 [EIF2S1] (phosphorylation)
  dapk1 group (dapk1, dapk2a, 120020098 [DAPK], 120022671 [DAPK], 120027368 [DAPK], 120031644 [DAPK], 120047645 [DAPK], 120056150 [DAPK]) -> becn1 (phosphorylation)
  badb/bada -| the complex of 120019795 [BCL2] group + 120024933 [BCL2L1] group
  120018845 [HMGB1] group (120018845 [HMGB1], 120021582 [HMGB1], 120041915 [HMGB1], 120056823 [HMGB1]) -> becn1
  120031122 [PIK3R4]/120031453 [PIK3R4] -> 120030468 [PIK3C3]/120049735 [PIK3C3]
  mtmr4 group (mtmr4, 120042929 [MTMR3_4], 120062331 [MTMR3_4], 120063160 [MTMR3_4]) -| 1-Phosphatidyl-1D-myo-inositol 3-phosphate (dephosphorylation)
  1-Phosphatidyl-1D-myo-inositol 3-phosphate -> wipi1/120030092 [WIPI1_2]/120046812 [WIPI1_2]; 120018328 [ZFYVE1] group (120018328 [ZFYVE1], 120019193 [ZFYVE1], 120028315 [ZFYVE1], 120039369 [ZFYVE1], 120060222 [ZFYVE1])
  120064300 [MTMR14]/120065419 [MTMR14] -| 1-Phosphatidyl-1D-myo-inositol 3-phosphate (dephosphorylation)
  atg7 -> 120047715 [ATG12]/120047771 [ATG12]; gabarapl2 group
  120047715 [ATG12]/120047771 [ATG12] --- 120031083 [ATG5]/120048447 [ATG5]
  atg10 -> 120047715 [ATG12]/120047771 [ATG12]
  atg16l1/atg16l2 --- the complex of 120031083 [ATG5]/120048447 [ATG5] + 120047715 [ATG12]/120047771 [ATG12]
  rab33ba -> atg16l1/atg16l2
  the complex of 120047715 [ATG12]/120047771 [ATG12] + 120031083 [ATG5]/120048447 [ATG5] + atg16l1/atg16l2 -> 120033575 [ATG3]/120051456 [ATG3]
  the complex of 120047715 [ATG12]/120047771 [ATG12] + 120031083 [ATG5]/120048447 [ATG5] + atg16l1/atg16l2 -> gabarapl2 group (indirect effect)
  120033575 [ATG3]/120051456 [ATG3] -> gabarapl2 group
  120032132 [PRKCQ]/120049408 [PRKCQ] -> gabarapl2 group (indirect effect)
  atg4da group (atg4da, atg4c, atg4b, 120021368 [ATG4], 120038739 [ATG4], 120046351 [ATG4], 120053579 [ATG4], 120057332 [ATG4]) -> gabarapl2 group
  120036443 [CFLAR] -| 120033575 [ATG3]/120051456 [ATG3]
  Phosphatidylethanolamine --- gabarapl2 group
  gabarapl2 group --- sqstm1 group (sqstm1, calcoco2, tax1bp1b, wdfy3, 120048046 [SQSTM1], 120029328 [NBR1], 120034488 [NBR1], 120037329 [NBR1], 120046316 [NBR1], 120030071 [CALCOCO2], 120034686 [CALCOCO2], 120022695 [TAX1BP1], 120027279 [TAX1BP1], 120040283 [TAX1BP1])
  sqstm1 group --- 120030306 [RP-L40e] group (120030306 [RP-L40e], 120054679 [RP-L40e], 120017705 [RP-S27Ae], 120057056 [UBB_C])
  snap29 --- 120019687 [STX7]/120024211 [STX7]
  gabarapl2 group --- epg5; 120046229 [PLEKHM1]/120060901 [PLEKHM1]; vps11 group (vps11, vps39, vps41, 120033384 [VPS16], 120051465 [VPS16], 120019194 [VPS18], 120039370 [VPS18], 120054754 [VPS33A], 120062979 [VPS33A], 120022970 [VPS39], 120027818 [VPS41]); birc6/120046546 [BIRC6]
  epg5 --- 120021230 [RAB7A] group (120021230 [RAB7A], 120025782 [RAB7A], 120060502 [RAB7A], 120061378 [RAB7A], 120063224 [RAB7A], 120065088 [RAB7A], 120065205 [RAB7A])
  vps11 group --- 120021230 [RAB7A] group
  120046229 [PLEKHM1]/120060901 [PLEKHM1] --- 120021230 [RAB7A] group

Genes
  120030468: phosphatidylinositol 3-kinase catalytic subunit type 3 [K00914; EC 2.7.1.137]
  120049735: phosphatidylinositol 3-kinase catalytic subunit type 3 [K00914; EC 2.7.1.137]
  120018079: phosphatidylinositol 4,5-bisphosphate 3-kinase catalytic subunit beta isoform-like isoform X1 [K00922; EC 2.7.1.153]
  120020587: phosphatidylinositol 4,5-bisphosphate 3-kinase catalytic subunit alpha isoform-like [K00922; EC 2.7.1.153]
  120028622: phosphatidylinositol 4,5-bisphosphate 3-kinase catalytic subunit beta isoform-like [K00922; EC 2.7.1.153]
  120054876: phosphatidylinositol 4,5-bisphosphate 3-kinase catalytic subunit alpha isoform [K00922; EC 2.7.1.153]
  120055757: phosphatidylinositol 4,5-bisphosphate 3-kinase catalytic subunit alpha isoform-like [K00922; EC 2.7.1.153]
  pik3cd (120058910): phosphatidylinositol 4,5-bisphosphate 3-kinase catalytic subunit delta isoform [K00922; EC 2.7.1.153]
  120017655: phosphatidylinositol 3,4,5-trisphosphate 3-phosphatase and dual-specificity protein phosphatase PTEN-like isoform X1 [K01110; EC 3.1.3.16, 3.1.3.48, 3.1.3.67]
  120030036: phosphatidylinositol 3,4,5-trisphosphate 3-phosphatase and dual-specificity protein phosphatase PTEN-like isoform X1 [K01110; EC 3.1.3.16, 3.1.3.48, 3.1.3.67]
  120046138: phosphatidylinositol 3,4,5-trisphosphate 3-phosphatase and dual-specificity protein phosphatase PTEN isoform X1 [K01110; EC 3.1.3.16, 3.1.3.48, 3.1.3.67]
  120046560: phosphatidylinositol 3,4,5-trisphosphate 3-phosphatase and dual-specificity protein phosphatase PTEN-like isoform X1 [K01110; EC 3.1.3.16, 3.1.3.48, 3.1.3.67]
  ctsbb (120019037): cathepsin Bb [K01363; EC 3.4.22.1]
  120023623: cathepsin B-like [K01363; EC 3.4.22.1]
  120060518: cathepsin B-like [K01363; EC 3.4.22.1]
  120022490: procathepsin L-like [K01365; EC 3.4.22.15]
  120022501: procathepsin L-like [K01365; EC 3.4.22.15]
  ctsl.1 (120023351): cathepsin L.1 [K01365; EC 3.4.22.15]
  120025862: procathepsin L-like [K01365; EC 3.4.22.15]
  120025890: procathepsin L-like [K01365; EC 3.4.22.15]
  120025908: procathepsin L-like [K01365; EC 3.4.22.15]
  120025910: procathepsin L-like [K01365; EC 3.4.22.15]
  120026072: procathepsin L-like [K01365; EC 3.4.22.15]
  120026073: procathepsin L-like isoform X1 [K01365; EC 3.4.22.15]
  120026330: procathepsin L-like [K01365; EC 3.4.22.15]
  120039960: procathepsin L-like [K01365; EC 3.4.22.15]
  120044943: procathepsin L-like [K01365; EC 3.4.22.15]
  cts12 (120052063): procathepsin L [K01365; EC 3.4.22.15]
  120060106: procathepsin L-like [K01365; EC 3.4.22.15]
  120034184: cathepsin D-like [K01379; EC 3.4.23.5]
  120034537: cathepsin D-like [K01379; EC 3.4.23.5]
  120037872: cathepsin D-like isoform X1 [K01379; EC 3.4.23.5]
  120037903: cathepsin D-like [K01379; EC 3.4.23.5]
  120051757: cathepsin D-like [K01379; EC 3.4.23.5]
  badb (120043352): Bcl-2-antagonist of cell death [K02158]
  bada (120056594): Bcl-2-antagonist of cell death [K02158]
  120019795: apoptosis regulator Bcl-2-like [K02161]
  120027961: apoptosis regulator Bcl-2-like [K02161]
  120051010: apoptosis regulator Bcl-2-like [K02161]
  120055940: apoptosis regulator Bcl-2-like [K02161]
  120020037: phosphatidylinositol 3-kinase regulatory subunit gamma-like [K02649]
  120020698: phosphatidylinositol 3-kinase regulatory subunit gamma-like [K02649]
  120020967: phosphatidylinositol 3-kinase regulatory subunit alpha-like isoform X1 [K02649]
  120025946: phosphatidylinositol 3-kinase regulatory subunit alpha isoform X1 [K02649]
  120045060: phosphatidylinositol 3-kinase regulatory subunit alpha-like [K02649]
  pik3r3b (120052671): phosphoinositide-3-kinase, regulatory subunit 3b (gamma) isoform X1 [K02649]
  120053720: phosphatidylinositol 3-kinase regulatory subunit gamma-like [K02649]
  120055170: phosphatidylinositol 3-kinase regulatory subunit beta-like [K02649]
  120055801: phosphatidylinositol 3-kinase regulatory subunit gamma-like [K02649]
  120056045: phosphatidylinositol 3-kinase regulatory subunit gamma-like isoform X1 [K02649]
  120054020: GTPase HRas-like [K02833]
  120066370: GTPase HRas [K02833]
  120030306: ubiquitin [K02927]
  120054679: ubiquitin-60S ribosomal protein L40-like isoform X1 [K02927]
  120017705: ubiquitin-40S ribosomal protein S27a [K02977]
  120024047: eukaryotic translation initiation factor 2 subunit 1 [K03237]
  120019042: cAMP-dependent protein kinase catalytic subunit alpha-like isoform X1 [K04345; EC 2.7.11.11]
  120020291: cAMP-dependent protein kinase catalytic subunit beta-like [K04345; EC 2.7.11.11]
  120033914: cAMP-dependent protein kinase catalytic subunit alpha [K04345; EC 2.7.11.11]
  120039714: cAMP-dependent protein kinase catalytic subunit alpha isoform X1 [K04345; EC 2.7.11.11]
  prkacba (120054595): protein kinase, cAMP-dependent, catalytic, beta a isoform X1 [K04345; EC 2.7.11.11]
  120055956: cAMP-dependent protein kinase catalytic subunit beta [K04345; EC 2.7.11.11]
  raf1a (120059498): raf-1 proto-oncogene, serine/threonine kinase a isoform X1 [K04366; EC 2.7.11.1]
  120061320: RAF proto-oncogene serine/threonine-protein kinase-like [K04366; EC 2.7.11.1]
  120042460: dual specificity mitogen-activated protein kinase kinase 1-like [K04368; EC 2.7.12.2]
  120020580: dual specificity mitogen-activated protein kinase kinase 2-like [K04369; EC 2.7.12.2]
  120052438: dual specificity mitogen-activated protein kinase kinase 2-like isoform X1 [K04369; EC 2.7.12.2]
  120054777: dual specificity mitogen-activated protein kinase kinase 2 [K04369; EC 2.7.12.2]
  map2k2b (120056021): dual specificity mitogen-activated protein kinase kinase 2b [K04369; EC 2.7.12.2]
  120033084: mitogen-activated protein kinase 1-like [K04371; EC 2.7.11.24]
  120037194: mitogen-activated protein kinase 1-like [K04371; EC 2.7.11.24]
  120042809: mitogen-activated protein kinase 1-like [K04371; EC 2.7.11.24]
  120052722: mitogen-activated protein kinase 1-like [K04371; EC 2.7.11.24]
  120021292: serine/threonine-protein phosphatase 2A catalytic subunit beta isoform [K04382; EC 3.1.3.16]
  ppp2cb (120026311): serine/threonine-protein phosphatase 2A catalytic subunit beta isoform [K04382; EC 3.1.3.16]
  120031974: serine/threonine-protein phosphatase 2A catalytic subunit alpha isoform-like [K04382; EC 3.1.3.16]
  120045080: serine/threonine-protein phosphatase 2A catalytic subunit beta isoform-like [K04382; EC 3.1.3.16]
  120047858: serine/threonine-protein phosphatase 2A catalytic subunit alpha isoform-like [K04382; EC 3.1.3.16]
  120056940: serine/threonine-protein phosphatase 2A catalytic subunit alpha isoform-like [K04382; EC 3.1.3.16]
  120062526: serine/threonine-protein phosphatase 2A catalytic subunit alpha isoform-like [K04382; EC 3.1.3.16]
  120019658: mitogen-activated protein kinase kinase kinase 7-like isoform X1 [K04427; EC 2.7.11.25]
  120023627: mitogen-activated protein kinase kinase kinase 7-like [K04427; EC 2.7.11.25]
  120024287: mitogen-activated protein kinase kinase kinase 7-like isoform X1 [K04427; EC 2.7.11.25]
  120059771: mitogen-activated protein kinase kinase kinase 7-like [K04427; EC 2.7.11.25]
  120017495: mitogen-activated protein kinase 8-like isoform X1 [K04440; EC 2.7.11.24]
  120017496: mitogen-activated protein kinase 8-like [K04440; EC 2.7.11.24]
  120021529: mitogen-activated protein kinase 9-like isoform X1 [K04440; EC 2.7.11.24]
  120025947: mitogen-activated protein kinase 10 isoform X1 [K04440; EC 2.7.11.24]
  120030103: mitogen-activated protein kinase 8-like isoform X1 [K04440; EC 2.7.11.24]
  mapk10 (120044174): mitogen-activated protein kinase 10 isoform X1 [K04440; EC 2.7.11.24]
  120046176: mitogen-activated protein kinase 8 isoform X1 [K04440; EC 2.7.11.24]
  120046442: mitogen-activated protein kinase 8-like isoform X1 [K04440; EC 2.7.11.24]
  120048203: mitogen-activated protein kinase 9-like isoform X1 [K04440; EC 2.7.11.24]
  akt2 (120018091): RAC-beta serine/threonine-protein kinase isoform X1 [K04456; EC 2.7.11.1]
  120019020: RAC-alpha serine/threonine-protein kinase-like isoform X1 [K04456; EC 2.7.11.1]
  120021584: RAC-beta serine/threonine-protein kinase-like [K04456; EC 2.7.11.1]
  120023179: RAC-alpha serine/threonine-protein kinase-like [K04456; EC 2.7.11.1]
  120023915: RAC-alpha serine/threonine-protein kinase isoform X1 [K04456; EC 2.7.11.1]
  120028361: RAC-beta serine/threonine-protein kinase [K04456; EC 2.7.11.1]
  akt3a (120029418): RAC-gamma serine/threonine-protein kinase [K04456; EC 2.7.11.1]
  120033010: RAC-gamma serine/threonine-protein kinase-like [K04456; EC 2.7.11.1]
  120057353: RAC-beta serine/threonine-protein kinase-like [K04456; EC 2.7.11.1]
  120060247: RAC-alpha serine/threonine-protein kinase [K04456; EC 2.7.11.1]
  120065545: RAC-gamma serine/threonine-protein kinase [K04456; EC 2.7.11.1]
  120044421: insulin [K04526]
  120046921: LOW QUALITY PROTEIN: insulin-like [K04526]
  120056420: insulin-like [K04526]
  120062047: insulin-like [K04526]
  120024933: bcl-2-like protein 1 [K04570]
  120059356: bcl-2-like protein 1 [K04570]
  120061477: bcl-2-like protein 1 [K04570]
  120065691: bcl-2-like protein 1 [K04570]
  120018156: ribosomal protein S6 kinase beta-1-like [K04688; EC 2.7.11.1]
  120028826: ribosomal protein S6 kinase beta-1-like [K04688; EC 2.7.11.1]
  120034672: ribosomal protein S6 kinase beta-2-like isoform X1 [K04688; EC 2.7.11.1]
  120045201: ribosomal protein S6 kinase beta-1-like [K04688; EC 2.7.11.1]
  120052805: ribosomal protein S6 kinase beta-2-like isoform X1 [K04688; EC 2.7.11.1]
  120057066: ribosomal protein S6 kinase beta-1-like isoform X1 [K04688; EC 2.7.11.1]
  120036443: CASP8 and FADD-like apoptosis regulator [K04724]
  120060148: inositol 1,4,5-trisphosphate receptor type 1-like isoform X1 [K04958]
  120065278: inositol 1,4,5-trisphosphate receptor type 1-like [K04958]
  120053452: insulin-like growth factor 1 receptor [K05087; EC 2.7.10.1]
  igf1ra (120065838): insulin-like growth factor 1a receptor [K05087; EC 2.7.10.1]
  prkcda (120025310): protein kinase C, delta a [K06068; EC 2.7.11.13]
  120059307: protein kinase C delta type-like [K06068; EC 2.7.11.13]
  120065197: protein kinase C delta type-like [K06068; EC 2.7.11.13]
  120065610: protein kinase C delta type-like [K06068; EC 2.7.11.13]
  120034442: 3-phosphoinositide-dependent protein kinase 1-like [K06276; EC 2.7.11.1]
  120044548: 3-phosphoinositide-dependent protein kinase 1-like [K06276; EC 2.7.11.1]
  pdpk1b (120046248): 3-phosphoinositide-dependent protein kinase 1 [K06276; EC 2.7.11.1]
  120060883: 3-phosphoinositide-dependent protein kinase 1-like [K06276; EC 2.7.11.1]
  120039471: lysosome-associated membrane glycoprotein 1-like [K06528]
  120041292: lysosome-associated membrane glycoprotein 1-like [K06528]
  120058503: lysosome-associated membrane glycoprotein 1-like [K06528]
  lamp2 (120062225): lysosome-associated membrane glycoprotein 2 isoform X1 [K06528]
  120064319: lysosome-associated membrane glycoprotein 1-like [K06528]
  120049809: insulin receptor substrate 2-B-like [K07187]
  120051209: insulin receptor substrate 2-like [K07187]
  120020934: 5'-AMP-activated protein kinase catalytic subunit alpha-1-like [K07198; EC 2.7.11.31]
  120026489: 5'-AMP-activated protein kinase catalytic subunit alpha-1-like [K07198; EC 2.7.11.31]
  prkaa2 (120052562): 5'-AMP-activated protein kinase catalytic subunit alpha-2 [K07198; EC 2.7.11.31]
  120054507: 5'-AMP-activated protein kinase catalytic subunit alpha-2-like isoform X1 [K07198; EC 2.7.11.31]
  mtor (120059396): serine/threonine-protein kinase mTOR isoform X1 [K07203; EC 2.7.11.1]
  120032502: regulatory-associated protein of mTOR-like [K07204]
  120066011: regulatory-associated protein of mTOR-like isoform X1 [K07204]
  120021274: hamartin-like isoform X1 [K07206]
  120025722: hamartin-like [K07206]
  tsc1a (120044832): TSC complex subunit 1a isoform X1 [K07206]
  tsc2 (120018258): tuberin isoform X1 [K07207]
  120020312: GTP-binding protein Rheb-like [K07208]
  120028100: GTP-binding protein Rheb [K07208]
  120050354: GTP-binding protein Rheb-like [K07208]
  120061304: GTP-binding protein Rheb-like [K07208]
  120065190: GTP-binding protein Rheb-like [K07208]
  120020158: serine/threonine-protein kinase STK11-like [K07298; EC 2.7.11.1]
  120053185: serine/threonine-protein kinase STK11-like [K07298; EC 2.7.11.1]
  120054759: serine/threonine-protein kinase STK11-like [K07298; EC 2.7.11.1]
  120056015: serine/threonine-protein kinase STK11-like isoform X1 [K07298; EC 2.7.11.1]
  120021641: calcium/calmodulin-dependent protein kinase kinase 2-like [K07359; EC 2.7.11.17]
  120026006: calcium/calmodulin-dependent protein kinase kinase 2-like [K07359; EC 2.7.11.17]
  zgc:55558 (120043786): zgc:55558 [K07827]
  120054052: GTPase KRas isoform X1 [K07827]
  kras (120066403): GTPase KRas isoform X1 [K07827]
  120024722: ras-related protein R-Ras2 [K07830]
  rras (120033390): ras-related protein R-Ras [K07830]
  120049278: ras-related protein R-Ras2 [K07830]
  120052736: ras-related protein R-Ras-like [K07830]
  120033394: ras-related protein M-Ras isoform X1 [K07831]
  120051267: ras-related protein M-Ras isoform X1 [K07831]
  120058309: ras-related protein M-Ras-like [K07831]
  120064247: ras-related protein M-Ras-like [K07831]
  120017603: ras-related protein ORAB-1-like [K07874]
  120021427: ras-related protein Rab-1A-like [K07874]
  120032897: ras-related protein ORAB-1-like [K07874]
  120021230: ras-related protein Rab-7a-like [K07897; EC 3.6.5.2]
  120025782: ras-related protein rab7-like [K07897; EC 3.6.5.2]
  120060502: ras-related protein rab7 [K07897; EC 3.6.5.2]
  120061378: ras-related protein rab7-like [K07897; EC 3.6.5.2]
  120063224: ras-related protein Rab-7a-like isoform X1 [K07897; EC 3.6.5.2]
  120065088: ras-related protein rab7-like [K07897; EC 3.6.5.2]
  120065205: ras-related protein rab7-like isoform X1 [K07897; EC 3.6.5.2]
  120020081: ras-related protein Rab-8A-like [K07901]
  120053769: ras-related protein Rab-8A [K07901]
  120054732: ras-related protein Rab-8A [K07901]
  120056133: ras-related protein Rab-8A-like isoform X1 [K07901]
  rab33ba (120062314): RAB33B, member RAS oncogene family a [K07920]
  120021722: ras-related protein Rab-39B-like [K07925]
  mlst8 (120029567): target of rapamycin complex subunit lst8 isoform X1 [K08266]
  120018310: hypoxia-inducible factor 1-alpha-like isoform X1 [K08268]
  hif1aa (120023846): hypoxia inducible factor 1 subunit alpha a [K08268]
  120028243: hypoxia-inducible factor 3-alpha-like isoform X1 [K08268]
  120060344: hypoxia-inducible factor 1-alpha isoform X1 [K08268]
  120018128: serine/threonine-protein kinase ULK2-like [K08269; EC 2.7.11.1]
  120028305: serine/threonine-protein kinase ULK2-like isoform X1 [K08269; EC 2.7.11.1]
  ddit4 (120017457): DNA damage-inducible transcript 4 protein [K08270]
  120017744: DNA damage-inducible transcript 4 protein-like [K08270]
  120025262: autophagy-related protein 13-like isoform X1 [K08331]
  atg13 (120045824): autophagy-related protein 13 isoform X1 [K08331]
  120031122: phosphoinositide 3-kinase regulatory subunit 4-like [K08333; EC 2.7.11.1]
  120031453: LOW QUALITY PROTEIN: phosphoinositide 3-kinase regulatory subunit 4-like [K08333; EC 2.7.11.1]
  becn1 (120046292): beclin-1 [K08334]
  120047715: ubiquitin-like protein ATG12 [K08336]
  120047771: ubiquitin-like protein ATG12 [K08336]
  atg7 (120043541): ubiquitin-like modifier-activating enzyme ATG7 [K08337]
  120031083: autophagy protein 5-like [K08339]
  120048447: autophagy protein 5-like [K08339]
  120024728: gamma-aminobutyric acid receptor-associated protein-like 2 [K08341]
  120030414: gamma-aminobutyric acid receptor-associated protein-like [K08341]
  120031328: gamma-aminobutyric acid receptor-associated protein-like 1 [K08341]
  120048698: gamma-aminobutyric acid receptor-associated protein-like 1 [K08341]
  120049618: gamma-aminobutyric acid receptor-associated protein-like [K08341]
  gabarapl2 (120053427): gamma-aminobutyric acid receptor-associated protein-like 2 [K08341]
  120057363: gamma-aminobutyric acid receptor-associated protein [K08341]
  120021368: cysteine protease ATG4A-like isoform X1 [K08342; EC 3.4.22.-]
  atg4da (120032533): cysteine protease ATG4D [K08342; EC 3.4.22.-]
  120038739: cysteine protease ATG4D-like [K08342; EC 3.4.22.-]
  120046351: cysteine protease ATG4D-like [K08342; EC 3.4.22.-]
  120053579: cysteine protease ATG4B-like isoform X1 [K08342; EC 3.4.22.-]
  atg4c (120055028): cysteine protease ATG4C [K08342; EC 3.4.22.-]
  atg4b (120055103): cysteine protease ATG4B isoform X1 [K08342; EC 3.4.22.-]
  120057332: cysteine protease ATG4A-like [K08342; EC 3.4.22.-]
  120033575: ubiquitin-like-conjugating enzyme ATG3 isoform X1 [K08343]
  120051456: ubiquitin-like-conjugating enzyme ATG3 isoform X1 [K08343]
  120019687: syntaxin-7-like [K08488]
  120024211: syntaxin-7-like [K08488]
  snap29 (120063020): synaptosomal-associated protein 29 [K08509]
  120057056: polyubiquitin-C isoform X1 [K08770]
  120020098: death-associated protein kinase 3-like [K08803; EC 2.7.11.1]
  120022671: death-associated protein kinase 2-like isoform X1 [K08803; EC 2.7.11.1]
  120027368: death-associated protein kinase 2-like isoform X1 [K08803; EC 2.7.11.1]
  120031644: death-associated protein kinase 2-like [K08803; EC 2.7.11.1]
  dapk1 (120039045): death-associated protein kinase 1 [K08803; EC 2.7.11.1]
  120047645: death-associated protein kinase 2-like isoform X1 [K08803; EC 2.7.11.1]
  dapk2a (120053300): death-associated protein kinase 2a [K08803; EC 2.7.11.1]
  120056150: death-associated protein kinase 3-like [K08803; EC 2.7.11.1]
  120040510: putative uncharacterized protein DDB_G0286901 [K08852; EC 2.7.11.1, 3.1.26.-]
  ern2 (120041214): serine/threonine-protein kinase/endoribonuclease IRE1 [K08852; EC 2.7.11.1, 3.1.26.-]
  120041248: serine/threonine-protein kinase/endoribonuclease IRE1-like [K08852; EC 2.7.11.1, 3.1.26.-]
  120044077: serine/threonine-protein kinase/endoribonuclease IRE1-like [K08852; EC 2.7.11.1, 3.1.26.-]
  map1lc3c (120027081): microtubule-associated proteins 1A/1B light chain 3C [K10435]
  120033007: microtubule-associated proteins 1A/1B light chain 3C-like [K10435]
  map1lc3cl (120047383): microtubule-associated proteins 1A/1B light chain 3C [K10435]
  120053819: microtubule-associated proteins 1A/1B light chain 3B [K10435]
  map1lc3a (120064972): microtubule-associated proteins 1A/1B light chain 3A [K10435]
  120066176: microtubule-associated proteins 1A/1B light chain 3B-like [K10435]
  birc6 (120017619): baculoviral IAP repeat-containing protein 6 [K10586; EC 2.3.2.23]
  120046546: baculoviral IAP repeat-containing protein 6-like [K10586; EC 2.3.2.23]
  120018845: high mobility group-T protein-like [K10802]
  120021582: high mobility group-T protein isoform X1 [K10802]
  120041915: high mobility group protein B1-like [K10802]
  120056823: high mobility group-T protein-like [K10802]
  sh3glb1a (120028148): endophilin-B1a [K11248]
  120048046: sequestosome-1-like isoform X1 [K14381]
  sqstm1 (120062254): sequestosome-1 [K14381]
  120017446: BCL2/adenovirus E1B 19 kDa protein-interacting protein 3-like isoform X1 [K15464]
  120017664: BCL2/adenovirus E1B 19 kDa protein-interacting protein 3-like [K15464]
  120025991: BCL2/adenovirus E1B 19 kDa protein-interacting protein 3-like [K15464]
  120044211: BCL2/adenovirus E1B 19 kDa protein-interacting protein 3-like [K15464]
  irs1 (120028247): insulin receptor substrate 1-B isoform X1 [K16172]
  si:ch73-335l21.1 (120030427): insulin receptor substrate 1-B [K16172]
  120043800: insulin receptor substrate 1-B-like [K16172]
  120049688: insulin receptor substrate 1-B-like [K16172]
  si:ch211-284e13.4 (120057482): insulin receptor substrate 1-B [K16172]
  120034221: uncharacterized protein LOC120034221 isoform X1 [K16184]
  120040292: uncharacterized protein LOC120040292 [K16184]
  rraga (120045100): ras-related GTP-binding protein A [K16185]
  120026993: ras-related GTP-binding protein C-like [K16186]
  rragca (120031050): ras-related GTP binding Ca [K16186]
  120048333: ras-related GTP-binding protein C isoform X1 [K16186]
  rragd (120060477): ras-related GTP-binding protein D [K16186]
  eif2ak4 (120060237): eIF-2-alpha kinase GCN2 [K16196; EC 2.7.11.1]
  rb1cc1 (120020278): RB1-inducible coiled-coil protein 1 isoform X1 [K17589]
  120055969: RB1-inducible coiled-coil protein 1-like isoform X1 [K17589]
  120018328: zinc finger FYVE domain-containing protein 1-like [K17603]
  120019193: zinc finger FYVE domain-containing protein 1-like [K17603]
  120028315: zinc finger FYVE domain-containing protein 1-like [K17603]
  120039369: zinc finger FYVE domain-containing protein 1-like [K17603]
  120060222: zinc finger FYVE domain-containing protein 1-like [K17603]
  igbp1 (120045085): immunoglobulin-binding protein 1 [K17606]
  120057180: immunoglobulin-binding protein 1 [K17606]
  atg10 (120021865): ubiquitin-like-conjugating enzyme ATG10 [K17888]
  120023142: beclin 1-associated autophagy-related key regulator-like isoform X1 [K17889]
  atg14 (120060465): beclin 1-associated autophagy-related key regulator isoform X1 [K17889]
  atg16l1 (120018472): autophagy-related protein 16-1 isoform X1 [K17890]
  120023606: autophagy-related protein 2 homolog B-like [K17906]
  atg2a (120047953): autophagy-related protein 2 homolog A isoform X1 [K17906]
  120062149: autophagy-related protein 2 homolog A-like [K17906]
  120020272: autophagy-related protein 9A-like isoform X1 [K17907]
  120033526: autophagy-related protein 9A-like isoform X1 [K17907]
  120051331: autophagy-related protein 9A-like [K17907]
  120055973: autophagy-related protein 9A-like [K17907]
  120030092: WD repeat domain phosphoinositide-interacting protein 1-like [K17908]
  wipi1 (120042621): WD repeat domain phosphoinositide-interacting protein 1 isoform X1 [K17908]
  120046812: WD repeat domain phosphoinositide-interacting protein 1-like [K17908]
  120024941: activating molecule in BECN1-regulated autophagy protein 1-like isoform X1 [K17985]
  ambra1a (120045763): activating molecule in BECN1-regulated autophagy protein 1a [K17985]
  120054202: activating molecule in BECN1-regulated autophagy protein 1-like isoform X1 [K17985]
  ambra1b (120066077): activating molecule in BECN1-regulated autophagy protein 1b [K17985]
  120029328: next to BRCA1 gene 1 protein-like isoform X1 [K17987]
  120034488: next to BRCA1 gene 1 protein-like [K17987]
  120037329: next to BRCA1 gene 1 protein-like isoform X1 [K17987]
  120046316: next to BRCA1 gene 1 protein-like isoform X1 [K17987]
  120032132: protein kinase C theta type-like [K18052; EC 2.7.11.13]
  120049408: LOW QUALITY PROTEIN: protein kinase C theta type-like [K18052; EC 2.7.11.13]
  120042929: myotubularin-related protein 4-like [K18082; EC 3.1.3.48, 3.1.3.64, 3.1.3.95]
  mtmr4 (120043924): myotubularin-related protein 4 [K18082; EC 3.1.3.48, 3.1.3.64, 3.1.3.95]
  120062331: myotubularin-related protein 3-like isoform X1 [K18082; EC 3.1.3.48, 3.1.3.64, 3.1.3.95]
  120063160: myotubularin-related protein 3-like isoform X1 [K18082; EC 3.1.3.48, 3.1.3.64, 3.1.3.95]
  120064300: myotubularin-related protein 14-like [K18086; EC 3.1.3.64, 3.1.3.95]
  120065419: myotubularin-related protein 14-like isoform X1 [K18086; EC 3.1.3.64, 3.1.3.95]
  120053614: run domain Beclin-1-interacting and cysteine-rich domain-containing protein-like [K19330]
  120054604: run domain Beclin-1-interacting and cysteine-rich domain-containing protein-like isoform X1 [K19330]
  atg101 (120045192): autophagy-related protein 101 [K19730]
  120057076: autophagy-related protein 101 [K19730]
  vps11 (120031398): vacuolar protein sorting-associated protein 11 homolog [K20179]
  120033384: vacuolar protein sorting-associated protein 16 homolog isoform X1 [K20180]
  120051465: vacuolar protein sorting-associated protein 16 homolog isoform X1 [K20180]
  120019194: vacuolar protein sorting-associated protein 18 homolog [K20181]
  120039370: vacuolar protein sorting-associated protein 18 homolog isoform X1 [K20181]
  120054754: vacuolar protein sorting-associated protein 33A-like [K20182]
  120062979: vacuolar protein sorting-associated protein 33A [K20182]
  120022970: vam6/Vps39-like protein [K20183]
  vps39 (120036663): vam6/Vps39-like protein [K20183]
  120027818: vacuolar protein sorting-associated protein 41 homolog [K20184]
  vps41 (120051142): vacuolar protein sorting-associated protein 41 homolog [K20184]
  deptor (120048895): DEP domain-containing mTOR-interacting protein [K20402]
  si:dkeyp-97e7.9 (120065692): DEP domain-containing mTOR-interacting protein [K20402]
  atg16l2 (120028535): protein Atg16l2 [K20868]
  supt20h (120021603): LOW QUALITY PROTEIN: transcription factor SPT20 homolog [K21245]
  nrbf2b (120038052): nuclear receptor-binding factor 2 [K21246]
  tp53inp2b (120061434): tumor protein p53-inducible nuclear protein 2 isoform X1 [K21247]
  uvrag (120045186): UV radiation resistance-associated gene protein [K21249]
  120057078: UV radiation resistance-associated gene protein [K21249]
  120022695: tax1-binding protein 1 homolog A-like [K21347]
  120027279: tax1-binding protein 1 homolog A-like [K21347]
  tax1bp1b (120030804): tax1-binding protein 1 homolog B isoform X1 [K21347]
  120040283: tax1-binding protein 1 homolog B-like isoform X1 [K21347]
  120030071: tax1-binding protein 1 homolog B-like isoform X1 [K21348]
  120034686: calcium-binding and coiled-coil domain-containing protein 2-like [K21348]
  calcoco2 (120046204): calcium-binding and coiled-coil domain-containing protein 2 [K21348]
  120021252: serine/threonine-protein kinase ULK1-like [K21357; EC 2.7.11.1]
  120025438: serine/threonine-protein kinase ULK1-like isoform X1 [K21357; EC 2.7.11.1]
  120063189: serine/threonine-protein kinase ULK1-like isoform X1 [K21357; EC 2.7.11.1]
  wdfy3 (120062959): WD repeat and FYVE domain-containing protein 3 [K22262]
  120046229: pleckstrin homology domain-containing family M member 1-like isoform X1 [K23282]
  120060901: pleckstrin homology domain-containing family M member 1-like [K23282]
  wdr41 (120025831): WD repeat-containing protein 41 [K23610]
  epg5 (120029499): ectopic P granules protein 5 [K23883]
